Chromatin organisation > nucleosome remodeling > other chromatin remodeling activities > SSO1653-like group > chromatin remodeling factor (SHPRH)
Hordeum vulgare, MapMan bin assignment (PLAZA 5.0)

Identifier: 12.4.8.2.1
Parent bin: Chromatin organisation > nucleosome remodeling > other chromatin remodeling activities > SSO1653-like group

Genes assigned to this bin (2):
- Horvu_MOREX_3H01G656000
- Horvu_MOREX_7H01G433200
